Arginine biosynthesis - Nasonia vitripennis (jewel wasp)
KEGG pathway nvi00220
Organism: Nasonia vitripennis (jewel wasp) (Eukaryotes > Animals > Insects > Hymenoptera)
Projected from a reference pathway through KEGG orthologs, so not all of it need apply to this organism.
Class: Metabolism > Amino acid metabolism

Ornithine-ammonia cycle (module M00978, partly present)
Step 1: Ammonia => L-Glutamine. ATP + L-Glutamate + Ammonia <=> ADP + Orthophosphate + L-Glutamine (R00253, EC 6.3.1.2). Catalysed by glutamine synthetase: 100114494.
Step 2: L-Glutamine => Carbamoyl phosphate. 2 ATP + L-Glutamine + HCO3- + H2O <=> 2 ADP + Orthophosphate + L-Glutamate + Carbamoyl phosphate (R00575, EC 6.3.5.5). Catalysed by carbamoyl-phosphate synthase / aspartate carbamoyltransferase / dihydroorotase: rudimentary (100678143).
Step 3: Carbamoyl phosphate => L-Citrulline. Reaction R01398. No gene is listed for this step.
Step 4: L-Citrulline => N-(L-Arginino)succinate. ATP + L-Citrulline + L-Aspartate <=> AMP + Diphosphate + N-(L-Arginino)succinate (R01954, EC 6.3.4.5). Catalysed by argininosuccinate synthase: Ass (100119510).
Step 5: N-(L-Arginino)succinate => L-Arginine. N-(L-Arginino)succinate <=> Fumarate + L-Arginine (R01086, EC 4.3.2.1). Catalysed by argininosuccinate lyase: Argl (100121658).
Step 6: L-Arginine => CO2 + Ammonia. Reaction R13308. No gene is listed for this step.

Further reactions
  N-Acetylornithine => L-Ornithine. N-Acetylornithine + H2O <=> Acetate + L-Ornithine (R00669, EC 3.5.1.14). Catalysed by aminoacylase: 100114283.
  L-Arginine => L-Ornithine + Urea. L-Arginine + H2O <=> L-Ornithine + Urea (R00551, EC 3.5.3.1). Catalysed by arginase: arg (100123155).
  L-Glutamate <=> Ammonia. L-Glutamate + NAD+ + H2O <=> 2-Oxoglutarate + Ammonia + NADH + H+ (R00243, EC 1.4.1.3). Catalysed by glutamate dehydrogenase (NAD(P)+): Gdh (100123602).
  L-Glutamate <=> Ammonia. L-Glutamate + NADP+ + H2O <=> 2-Oxoglutarate + Ammonia + NADPH + H+ (R00248, EC 1.4.1.3). Catalysed by glutamate dehydrogenase (NAD(P)+): Gdh.
  L-Arginine <=> L-Citrulline. 2 L-Arginine + 4 Oxygen + 3 NADPH + 3 H+ <=> 2 Nitric oxide + 2 L-Citrulline + 3 NADP+ + 4 H2O (R00557, EC 1.14.13.39). Catalysed by nitric-oxide synthase, brain: Nos (100313941).
  L-Glutamine => Ammonia. L-Glutamine + H2O <=> L-Glutamate + Ammonia (R00256, EC 3.5.1.2, 6.3.5.5). Catalysed by glutaminase: GLS (100117430); carbamoyl-phosphate synthase / aspartate carbamoyltransferase / dihydroorotase: rudimentary.
  2-Oxoglutarate => L-Glutamate. L-Alanine + 2-Oxoglutarate <=> Pyruvate + L-Glutamate (R00258, EC 2.6.1.2). Catalysed by alanine transaminase: 100116238.
  2-Oxoglutarate => L-Glutamate. L-Aspartate + 2-Oxoglutarate <=> Oxaloacetate + L-Glutamate (R00355, EC 2.6.1.1). Catalysed by aspartate aminotransferase, cytoplasmic: Got1 (100120655); aspartate aminotransferase, mitochondrial: Got2 (100122229).
